Organism: Amborella trichopoda
Source: MapMan bin assignment (PLAZA 5.0)

Genes assigned to this bin (2):
- ATR0804G019
- ATR0618G381

MapMan bin: Protein biosynthesis > ribosome biogenesis > rRNA biosynthesis > post-transcriptional rRNA modification > methylation > C/D small nucleolar ribonucleoprotein (snoRNP) rRNA methylation complex > component Snu13
Identifier: 17.1.1.2.1.5.4
Parent bin: Protein biosynthesis > ribosome biogenesis > rRNA biosynthesis > post-transcriptional rRNA modification > methylation > C/D small nucleolar ribonucleoprotein (snoRNP) rRNA methylation complex
